DUMP biosynthesis in Peptostreptococcus anaerobius 653-L

Class: Pyrimidine metabolism. Proteins placed by automatic annotation (unreviewed entries).

Sub-pathway: dUMP from dCTP
Step 1 of 1: dCTP deaminase (dUMP-forming) (EC 3.5.4.30). Genes: dcd (HMPREF0631_0668, D3MSS5)
  dCTP + 2 H2O = dUMP + NH4(+) + diphosphate [RHEA:19205]
